IMP biosynthesis via salvage pathway in Streptomyces oceani

Class: Purine metabolism. Proteins placed by automatic annotation (unreviewed entries).

Sub-pathway: IMP from hypoxanthine
Step 1 of 1: hypoxanthine phosphoribosyltransferase (EC 2.4.2.8). Genes: AN216_24340 (A0A1E7JVA3)
  GMP + diphosphate = guanine + 5-phospho-alpha-D-ribose 1-diphosphate [RHEA:25424]
  IMP + diphosphate = hypoxanthine + 5-phospho-alpha-D-ribose 1-diphosphate [RHEA:17973]
